One subsystem of KBase model GCF_001274535.1, a genome-scale metabolic model of Leptotrichia sp. oral taxon 212: 8 reactions and 6 genes.
The model file names no subsystems; reactions are grouped by the subsystem or pathway that their identifiers have in BiGG, VMH, KEGG or MetaCyc, so a group may be only a fragment of its pathway.

1. acetyl-CoA:3-methyl-2-oxobutanoate C-acetyltransferase (thioester-hydrolysing, carboxymethyl-forming), EC 2.3.3.13, 4.1.3.12
   H2O + Acetyl-CoA + 3-Methyl-2-oxobutanoate -> CoA + H+ + 2-Isopropylmalate  (cytosol)
   Genes: AMK43_RS08085
   KEGG R01213

2. 2-Isopropylmalate hydro-lyase, EC 4.2.1.33
   2-Isopropylmalate <-> H2O + 2-Isopropylmaleate  (cytosol)
   Genes: AMK43_RS08005 or AMK43_RS08010 or (AMK43_RS08005 and AMK43_RS08010)
   KEGG R03968

3. 3-Isopropylmalate hydro-lyase, EC 4.2.1.33
   3-Isopropylmalate <-> H2O + 2-Isopropylmaleate  (cytosol)
   Genes: AMK43_RS08005 or AMK43_RS08010 or (AMK43_RS08005 and AMK43_RS08010)
   KEGG R04001

4. (S)-2-Aceto-2-hydroxybutanoate:NADP+ oxidoreductase (isomerizing), EC 1.1.1.86, 5.4.99.3
   2-Aceto-2-hydroxybutanoate <-> (R)-3-Hydroxy-3-methyl-2-oxopentanoate  (cytosol)
   Genes: AMK43_RS07970
   KEGG R05069

5. (R)-2,3-Dihydroxy-3-methylpentanoate:NADP+ oxidoreductase (isomerizing), EC 1.1.1.86
   NADP + 2,3-Dihydroxy-3-methylvalerate <-> NADPH + H+ + (R)-3-Hydroxy-3-methyl-2-oxopentanoate  (cytosol)
   Genes: AMK43_RS07970
   KEGG R05068

6. 3-Isopropylmalate:NAD+ oxidoreductase, EC 1.1.1.85
   NAD + 3-Isopropylmalate <-> NADH + H+ + 2-isopropyl-3-oxosuccinate  (cytosol)
   Genes: AMK43_RS07985
   KEGG R04426

7. (R)-2,3-Dihydroxy-3-methylpentanoate hydro-lyase, EC 4.2.1.9
   2,3-Dihydroxy-3-methylvalerate -> H2O + 3MOP  (cytosol)
   Genes: AMK43_RS08115
   KEGG R05070

8. (R)-2,3-Dihydroxy-3-methylbutanoate:NADP+ oxidoreductase (isomerizing), EC 1.1.1.86
   NADP + 2,3-Dihydroxy-isovalerate <-> NADPH + H+ + 2-Oxo-3-hydroxyisovalerate  (cytosol)
   Genes: AMK43_RS07970
   KEGG R04440

Subsystem: Valine, leucine and isoleucine biosynthesis